Pathway: Mucin type O-glycan biosynthesis - Siniperca chuatsi (mandarin fish)
KEGG pathway schu00512
Organism: Siniperca chuatsi (mandarin fish) (Eukaryotes > Animals > Fishes > other Teleostei)
Projected from a reference pathway through KEGG orthologs, so not all of it need apply to this organism.
Class: Metabolism > Glycan biosynthesis and metabolism

O-glycans are a class of glycans that modify serine or threonine residues of proteins. Biosynthesis of O-glycans starts from the transfer of N-acetylgalactosamine (GalNAc) to serine or threonine. The first GalNAc may be extended with sugars including galactose, N-acetylglucosamine, fucose, or sialic acid, but not mannose, glucose, or xylose. Depending on the sugars added, there are four common O-glycan core structures, cores 1 through 4, and an additional four, cores 5 though 8. Mucins are highly O-glycosylated glycoproteins ubiquitous in mucous secretions on cell surfaces and in body fluids. Mucin O-glycans can be branched, and many sugars or groups of sugars are antigenic. Important modifications of mucin O-glycans include O-acetylation of sialic acid and O-sulfation of galactose and N-acetylglucosamine.

O-glycan biosynthesis, mucin type core (module M00056, partly present):
(1) [Protein]-L-serine + UDP-N-acetyl-D-galactosamine => Tn antigen. UDP-N-acetyl-D-galactosamine + [Protein]-L-serine <=> UDP + Tn antigen (R05907, EC 2.4.1.41). Catalysed by polypeptide N-acetylgalactosaminyltransferase: galnt16 (122861826), galnt14 (122863034), galnt4 (122863957), galnt12 (122863958), 122864788, galnt11 (122866472), galnt2 (122867926), 122871012, galnt7 (122871054), 122874909, galnt18a (122875084), galnt9 (122876517), galnt18b (122877275), galnt17 (122879265), galnt1 (122881300), galnt6 (122882905), 122883620, galnt3 (122885446), galnt13 (122885773), 122885846, 122888217, 122888695.
(2) Tn antigen => Thomsen-Friedenreich antigen. UDP-D-galactose + Tn antigen <=> UDP + Thomsen-Friedenreich antigen (R05908, EC 2.4.1.122). Catalysed by glycoprotein-N-acetylgalactosamine 3-beta-galactosyltransferase: c1galt1a (122864376), c1galt1lb (122867085), c1galt1la (122883266); C1GALT1-specific chaperone 1: c1galt1c1 (122879983).
(3) Thomsen-Friedenreich antigen => (Gal)1 (GalNAc)1 (GlcNAc)1 (Ser/Thr)1. UDP-N-acetyl-D-glucosamine + Thomsen-Friedenreich antigen <=> UDP + G00025 (R05912, EC 2.4.1.102). Catalysed by beta-1,3-galactosyl-O-glycosyl-glycoprotein beta-1,6-N-acetylglucosaminyltransferase: 122875891; N-acetylglucosaminyltransferase 3, mucin type: gcnt3 (122875073).
(4) From the product of step 1: Tn antigen => (GalNAc)1 (GlcNAc)1 (Ser/Thr)1. Reaction R05909. No gene is listed for this step.
(5) (GalNAc)1 (GlcNAc)1 (Ser/Thr)1 => (GalNAc)1 (GlcNAc)2 (Ser/Thr)1. UDP-N-acetyl-D-glucosamine + G00028 <=> UDP + G00029 (R05915, EC 2.4.1.148). Catalysed by N-acetylglucosaminyltransferase 3, mucin type: gcnt3.
(6) From the product of step 1: Tn antigen => (GalNAc)1 (GlcNAc)1 (Ser/Thr)1. UDP-N-acetyl-D-glucosamine + Tn antigen <=> UDP + G00031 (R05910, EC 2.4.1.102). Catalysed by beta-1,3-galactosyl-O-glycosyl-glycoprotein beta-1,6-N-acetylglucosaminyltransferase: 122875891.

Further reactions:
Thomsen-Friedenreich antigen => Sialyl T antigen. CMP-N-acetylneuraminate + Thomsen-Friedenreich antigen <=> CMP + Sialyl T antigen (R05913, EC 2.4.3.4). Catalysed by beta-galactoside alpha-2,3-sialyltransferase (sialyltransferase 4A): 122864233; beta-galactoside alpha-2,3-sialyltransferase (sialyltransferase 4B): st3gal2 (122875173).
Sialyl T antigen => (Gal)1 (GalNAc)1 (Neu5Ac)2 (Ser/Thr)1. CMP-N-acetylneuraminate + Sialyl T antigen <=> CMP + G00027 (R05914, EC 2.4.3.3, 2.4.3.7). Catalysed by N-acetylgalactosaminide alpha-2,6-sialyltransferase (sialyltransferase 7C): st6galnac3 (122886774); N-acetylgalactosaminide alpha-2,6-sialyltransferase (sialyltransferase 7D): st6galnac4 (122866176); alpha-N-acetylgalactosaminide alpha-2,6-sialyltransferase (sialyltransferase 7B): st6galnac (122867537).
Thomsen-Friedenreich antigen => (Gal)1 (GalNAc)1 (Neu5Ac)1 (Ser/Thr)1. CMP-N-acetylneuraminate + Thomsen-Friedenreich antigen <=> CMP + G10794 (R12704, EC 2.4.3.3). Catalysed by alpha-N-acetylgalactosaminide alpha-2,6-sialyltransferase (sialyltransferase 7B): st6galnac.
Thomsen-Friedenreich antigen => (Gal)1 (GalNAc)1 (GlcNAc)1 (Ser/Thr)1. UDP-N-acetyl-D-glucosamine + Thomsen-Friedenreich antigen <=> UDP + G13153 (R12705). Catalysed by beta-1,3-N-acetylglucosaminyltransferase 3: 122884902.
(GalNAc)1 (GlcNAc)1 (Ser/Thr)1 => (Gal)1 (GalNAc)1 (GlcNAc)1 (Ser/Thr)1. UDP-D-galactose + G00031 <=> UDP + G00032 (R07628, EC 2.4.1.-). Catalysed by beta-1,4-galactosyltransferase 5: b4galt5 (122883293).
